# Quorum sensing - Homoserinimonas hongtaonis
KEGG pathway salc02024
Organism: Homoserinimonas hongtaonis (Prokaryotes > Bacteria > Actinomycetota > Homoserinimonas)
Derived from the reference map by orthology, which does not show that the pathway is active here.
Class: Cellular Processes > Cellular community - prokaryotes

Quorum sensing (QS) is a regulatory system that allows bacteria to share information about cell density and adjust gene expression accordingly. All QS bacteria produce and release chemical signal molecules called autoinducers (AIs) that increase in concentration as a function of cell density. The most commonly studied AIs belong to one of the following three categories: acylated homoserine lactones, also referred to as AI-1, used by Gram-negative bacteria; peptide signals, used by Gram-positive bacteria; and AI-2, used by both Gram-negative and Gram-positive bacteria. QS can be divided into at least 4 steps: production of AIs by the bacterial cell; release of AIs, either actively or passively, into the surrounding environment; recognition of AIs by specific receptors; and leading to changes in gene regulation once they exceed a threshold concentration. The processes controlled by QS include virulence, competence, conjugation, antibiotic production, motility, sporulation, and biofilm formation.

[Genes]
C2138_06655: anthranilate synthase component I [K01657; EC 4.1.3.27]
C2138_05730: 3-deoxy-7-phosphoheptulonate synthase class II [K01626; EC 2.5.1.54]
pdxH (C2138_10050): pyridoxamine 5'-phosphate oxidase [K20262; EC 1.10.3.16]
C2138_11355: glutamate decarboxylase [K01580; EC 4.1.1.15]
C2138_11350: amino acid:proton antiporter [K20265]
C2138_02705: hypothetical protein [K02055]
C2138_02715: hypothetical protein [K02053]
C2138_02710: hypothetical protein [K02054]
C2138_02720: polyamine ABC transporter ATP-binding protein [K02052]
C2138_10775: amino acid ABC transporter substrate-binding protein [K01999]
C2138_10780: hypothetical protein [K01999]
C2138_01285: ABC transporter substrate-binding protein [K01999]
C2138_01295: branched-chain amino acid ABC transporter permease [K01997]
C2138_10755: branched-chain amino acid ABC transporter permease [K01997]
C2138_10760: branched-chain amino acid ABC transporter permease [K01998]
C2138_01290: branched-chain amino acid ABC transporter permease [K01998]
C2138_01305: ABC transporter ATP-binding protein [K01995]
C2138_10765: ABC transporter ATP-binding protein [K01995]
C2138_01300: ABC transporter ATP-binding protein [K01996]
C2138_10770: ABC transporter ATP-binding protein [K01996]
C2138_02830: MBL fold metallo-hydrolase [K13075; EC 3.1.1.81]
C2138_04145: fibronectin type III domain-containing protein [K20276]
C2138_12355: hypothetical protein [K20276]
C2138_09005: hypothetical protein [K20276]
C2138_01280: long-chain fatty acid--CoA ligase [K01897; EC 6.2.1.3]
C2138_05715: long-chain fatty acid--CoA ligase [K01897; EC 6.2.1.3]
C2138_08375: long-chain fatty acid--CoA ligase [K01897; EC 6.2.1.3]
ribD (C2138_02470): bifunctional diaminohydroxyphosphoribosylaminopyrimidine deaminase/5-amino-6-(5-phosphoribosylamino)uracil reductase RibD [K11752; EC 3.5.4.26, 1.1.1.193]
C2138_11975: hypothetical protein [K02035]
C2138_07895: peptide ABC transporter substrate-binding protein [K02035]
C2138_07990: ABC transporter substrate-binding protein [K02035]
C2138_12320: hypothetical protein [K02035]
C2138_09600: hypothetical protein [K02035]
C2138_12905: hypothetical protein [K02035]
C2138_11970: ABC transporter permease [K02033]
C2138_07900: ABC transporter permease [K02033]
C2138_07985: peptide ABC transporter permease [K02033]
C2138_12275: peptide ABC transporter [K02033]
C2138_12880: ABC transporter permease [K02033]
C2138_12875: dipeptide/oligopeptide/nickel ABC transporter ATP-binding protein [K02031]
C2138_11965: ABC transporter permease [K02034]
C2138_07905: peptide ABC transporter permease [K02034]
C2138_07980: peptide ABC transporter permease [K02034]
C2138_12270: hypothetical protein [K02034]
C2138_11960: ABC transporter ATP-binding protein [K02031]
C2138_07975: ABC transporter ATP-binding protein [K02031]
C2138_12265: peptide ABC transporter ATP-binding protein [K02031]
C2138_09440: glutathione ABC transporter ATP-binding protein [K02031]
C2138_13530: membrane protein insertase YidC [K03217]
C2138_08415: preprotein translocase YidC [K03217]
C2138_10705: preprotein translocase subunit SecE [K03073]
C2138_06485: preprotein translocase subunit SecG [K03075]
C2138_10910: preprotein translocase subunit SecY [K03076]
yajC (C2138_06870): preprotein translocase subunit YajC [K03210]
C2138_03120: preprotein translocase subunit SecA [K03070; EC 7.4.2.8]
C2138_02415: signal recognition particle-docking protein FtsY [K03110]
C2138_08775: signal recognition particle protein [K03106; EC 3.6.5.4]
